Succinyl-CoA degradation in Papilio machaon

Class: Ketone metabolism. Proteins placed by automatic annotation (unreviewed entries).

Sub-pathway: acetoacetyl-CoA from succinyl-CoA
Step 1 of 1: 3-oxoacid CoA-transferase (EC 2.8.3.5). Genes: RR48_15079 (A0A194R2G5)
  a 3-oxo acid + succinyl-CoA = a 3-oxoacyl-CoA + succinate [RHEA:24564]
